L-histidine biosynthesis in Ornatilinea apprima

Class: Amino-acid biosynthesis. Proteins placed by automatic annotation (unreviewed entries).

Sub-pathway: L-histidine from 5-phospho-alpha-D-ribose 1-diphosphate
Step 1 of 9: ATP phosphoribosyltransferase (EC 2.4.2.17). Genes: hisG (ADN00_17425, A0A0P6XJK8)
  1-(5-phospho-beta-D-ribosyl)-ATP + diphosphate = 5-phospho-alpha-D-ribose 1-diphosphate + ATP [RHEA:18473]
Step 2 of 9: phosphoribosyl-ATP diphosphatase (EC 3.6.1.31). Genes: hisE (ADN00_17475, A0A0P6XJL3)
  1-(5-phospho-beta-D-ribosyl)-ATP + H2O = 1-(5-phospho-beta-D-ribosyl)-5'-AMP + diphosphate + H(+) [RHEA:22828]
Step 3 of 9: phosphoribosyl-AMP cyclohydrolase (EC 3.5.4.19); phosphoribosyl-ATP diphosphatase (EC 3.6.1.31). Genes: hisI (ADN00_17470, A0A0P6XA51)
  1-(5-phospho-beta-D-ribosyl)-5'-AMP + H2O = 1-(5-phospho-beta-D-ribosyl)-5-[(5-phospho-beta-D-ribosylamino)methylideneamino]imidazole-4-carboxamide [RHEA:20049]
  1-(5-phospho-beta-D-ribosyl)-ATP + H2O = 1-(5-phospho-beta-D-ribosyl)-5'-AMP + diphosphate + H(+) [RHEA:22828]
Step 4 of 9: 1-(5-phosphoribosyl)-5-[(5-phosphoribosylamino)methylideneamino]imidazole-4-carboxamide isomerase (EC 5.3.1.16). Genes: hisA (ADN00_17455, A0A0P6X8G4)
  1-(5-phospho-beta-D-ribosyl)-5-[(5-phospho-beta-D-ribosylamino)methylideneamino]imidazole-4-carboxamide = 5-[(5-phospho-1-deoxy-D-ribulos-1-ylimino)methylamino]-1-(5-phospho-beta-D-ribosyl)imidazole-4-carboxamide [RHEA:15469]
Step 5 of 9: imidazole glycerol-phosphate synthase (EC 4.3.2.10). Genes: hisF (ADN00_17460, A0A0P6WY46)
  5-[(5-phospho-1-deoxy-D-ribulos-1-ylimino)methylamino]-1-(5-phospho-beta-D-ribosyl)imidazole-4-carboxamide + L-glutamine = D-erythro-1-(imidazol-4-yl)glycerol 3-phosphate + 5-amino-1-(5-phospho-beta-D-ribosyl)imidazole-4-carboxamide + L-glutamate + H(+) [RHEA:24793]
Step 5 of 9: imidazole glycerol-phosphate synthase (EC 4.3.2.10); glutaminase (EC 3.5.1.2). Genes: hisH (ADN00_17445, A0A0P6WRC2)
  5-[(5-phospho-1-deoxy-D-ribulos-1-ylimino)methylamino]-1-(5-phospho-beta-D-ribosyl)imidazole-4-carboxamide + L-glutamine = D-erythro-1-(imidazol-4-yl)glycerol 3-phosphate + 5-amino-1-(5-phospho-beta-D-ribosyl)imidazole-4-carboxamide + L-glutamate + H(+) [RHEA:24793]
  L-glutamine + H2O = L-glutamate + NH4(+) [RHEA:15889]
Step 6 of 9: imidazoleglycerol-phosphate dehydratase (EC 4.2.1.19). Genes: hisB (ADN00_17440, A0A0P6WN89)
  D-erythro-1-(imidazol-4-yl)glycerol 3-phosphate = 3-(imidazol-4-yl)-2-oxopropyl phosphate + H2O [RHEA:11040]
Step 7 of 9: histidinol-phosphate transaminase (EC 2.6.1.9). Genes: hisC (ADN00_17435, A0A0P6WYC6)
  L-histidinol phosphate + 2-oxoglutarate = 3-(imidazol-4-yl)-2-oxopropyl phosphate + L-glutamate [RHEA:23744]
Step 9 of 9: histidinol dehydrogenase (EC 1.1.1.23). Genes: hisD (ADN00_17430, A0A0P6XQ39)
  L-histidinol + 2 NAD(+) + H2O = L-histidine + 2 NADH + 3 H(+) [RHEA:20641]
